Organism: Micromonas commoda
Source: MapMan bin assignment (PLAZA 5.0)

Genes assigned to this bin (1):
- MCO15G114

MapMan bin: Protein biosynthesis > ribosome biogenesis > small ribosomal subunit (SSU) > SSU processome > pre-40S ribosomal subunit nuclear assembly > UtpC module > assembly factor (UTP22)
Identifier: 17.1.3.2.1.4.1
Parent bin: Protein biosynthesis > ribosome biogenesis > small ribosomal subunit (SSU) > SSU processome > pre-40S ribosomal subunit nuclear assembly > UtpC module
